Phase II - Conjugation of compounds

Organism: Gallus gallus
Source: Reactome R-GGA-156580; GO: xenobiotic metabolic process (GO:0006805)

Inferred computationally, by protein orthology, from the curated human pathway; names of forms and residue numbers follow that pathway's proteins.

References, PMID: 11805192

Part of: Biological oxidations
Sub-pathways:
- Cytosolic sulfonation of small molecules
- Methylation
- Acetylation
- Amino Acid conjugation
- Glucuronidation
- Glutathione conjugation

Genes (sub-pathways included) (59): ABHD10, ACSM3, ACSM4, ACSM5, AHCY, AKR1A1, AS3MT, BPNT1, CHAC1, CHAC2, CNDP2, COMT, DEK, ESD, GCLC, GCLM, GGCT, GGT2, GGT5, GGT7, GSS, GSTA2, GSTA3, GSTA4, GSTK1, GSTO2, GSTT1, GSTT1L, GSTZ1, HPGDS, LOC107049269, LOC107050492, LOC395611, LOC769841, MAT1A, MAT2B, MAT2L2, MGST1, MGST2, MGST3, MTR, MTRR, NAT, PNAT10, PNAT3, PODXL2, SLC35D1, SULT1B, SULT1B1, SULT1C, SULT1E1, SULT2B1, SULT4A1, SULT6B1, TPST1, TPST2, UGDH, UGP2, UXS1